One subsystem of EMBL GEMs Paracoccus sphaerophysae HAMBI 3106, a genome-scale metabolic model of Paracoccus sphaerophysae HAMBI 3106: 5 reactions and 3 genes.
The model file names no subsystems; reactions are grouped by the subsystem or pathway that their identifiers have in BiGG, VMH, KEGG or MetaCyc, so a group may be only a fragment of its pathway.

- NAD+ + R Acetoin -> H+ + NADH + Diacetyl in the cytosol. Acetoin dehydrogenase (EC 1.1.1.303), encoded by WP_036716615.1.
- NADP+ + R Acetoin -> H+ + NADPH + Diacetyl in the cytosol. Acetoin dehydrogenase, encoded by WP_036716615.1.
- ATP + Butyrate (n-C4:0) -> ADP + Butanoyl phosphate in the cytosol. Butyrate kinase (EC 2.7.2.7), no gene assigned.
- Butanoyl-CoA + Phosphate <-> CoA + Butanoyl phosphate in the cytosol. Phosphate butyryltransferase (EC 2.3.1.19), encoded by WP_036720122.1.
- CO2 + H2O <-> H+ + Bicarbonate in the cytosol. HCO3 equilibration reaction (EC 4.2.1.1), encoded by WP_036716287.1 (can also be spontaneous).

Genes: WP_036716615.1, WP_036716287.1, WP_036720122.1

Subsystem: Butanoate metabolism